C5-Branched dibasic acid metabolism - Marivirga tractuosa
KEGG pathway mtt00660
Organism: Marivirga tractuosa (Prokaryotes > Bacteria > Bacteroidota > Marivirga)
The steps and any description are KEGG's general ones. This genome's genes are matched to them by orthology.
Class: Metabolism > Carbohydrate metabolism

[Isoleucine biosynthesis, pyruvate => 2-oxobutanoate (module M00535, partly present)]
1) Pyruvate => (R)-2-Methylmalate. Reaction R07399. No gene is listed for this step.
2) (R)-2-Methylmalate <=> 2-Methylmaleate. (R)-2-Methylmalate <=> 2-Methylmaleate + H2O (R03896, EC 4.2.1.35). Catalysed by 3-isopropylmalate/(R)-2-methylmalate dehydratase large subunit: Ftrac_1644; 3-isopropylmalate/(R)-2-methylmalate dehydratase small subunit: Ftrac_1643.
3) 2-Methylmaleate <=> D-erythro-3-Methylmalate. 2-Methylmaleate + H2O <=> D-erythro-3-Methylmalate (R03898, EC 4.2.1.35). Catalysed by 3-isopropylmalate/(R)-2-methylmalate dehydratase large subunit: Ftrac_1644; 3-isopropylmalate/(R)-2-methylmalate dehydratase small subunit: Ftrac_1643.
4) D-erythro-3-Methylmalate <=> 2-Oxobutanoate. 2-Oxobutanoate + CO2 + NADH + H+ <=> D-erythro-3-Methylmalate + NAD+ (R00994, EC 1.1.1.85). Catalysed by 3-isopropylmalate dehydrogenase: Ftrac_1642.

[Further reactions]
- Pyruvate => (S)-2-Acetolactate. (S)-2-Acetolactate + CO2 <=> 2 Pyruvate (R00226, EC 2.2.1.6). Catalysed by acetolactate synthase I/II/III large subunit: Ftrac_1638; acetolactate synthase I/III small subunit: Ftrac_1637.
- Itaconate <=> Itaconyl-CoA. ATP + Itaconate + CoA <=> ADP + Orthophosphate + Itaconyl-CoA (R02404, EC 6.2.1.5). Catalysed by succinyl-CoA synthetase alpha subunit: Ftrac_1148; succinyl-CoA synthetase beta subunit: Ftrac_0713.
